# Mycolic acid biosynthesis - Candidatus Pelagisphaera phototrophica
KEGG pathway ppht00074
Organism: Candidatus Pelagisphaera phototrophica (Prokaryotes > Bacteria > Verrucomicrobiota > Pelagisphaera)
Projected from a reference pathway through KEGG orthologs, so not all of it need apply to this organism.
Class: Metabolism > Lipid metabolism

Mycolic acids are alpha-alkyl, beta-hydroxy long-chain fatty acids, which are essential components of the cell walls of mycobacteria and related bacteria such as Nocardia and Rhodococcus. The structures of mycolic acids are composed of a meromycolic chain and an alpha-branch. Functional groups and carbon chain lengths vary depending on the genus, species and strain levels of bacteria. Corynebacteria also synthesize mycolic acids, called corynomycolic acids, which are shorter and less modified than mycobacterial mycolic acids. In mycobacteria, the biosynthetic pathway starts with de novo synthesis and elongation of fatty acids by FAS I and FAS II, respectively. FAS II products undergo further elongation, desaturation and modification to produce meromycolic acids, while carboxylation of very-long-chain acyl-CoA further elongated by FAS I yields carboxyacyl-CoA (alpha-branch). Mycolic beta-ketoester formed by condensation of the activated meromycolic chain and the carboxylated acyl chain, upon reduction, leads to the mature mycolate, TMM (trehalose monomycolate). Mycolyltransferase (Ag85) then catalyzes the transfer of a mycolate from TMM to the cell wall arabinogalactan and to other TMMs to form mAGP and TDM (trehalose dimycolate), respectively.

Reactions:
  Malonyl-CoA + Acyl-carrier protein => Malonyl-[acyl-carrier protein]. Malonyl-CoA + Acyl-carrier protein <=> CoA + Malonyl-[acyl-carrier protein] (R01626, EC 2.3.1.39). Catalysed by [acyl-carrier-protein] S-malonyltransferase: fabD (GA004_14700).
  Apo-[acyl-carrier protein] => Acyl-carrier protein. CoA + Apo-[acyl-carrier protein] <=> Adenosine 3',5'-bisphosphate + Acyl-carrier protein (R01625, EC 2.7.8.7). Catalysed by holo-[acyl-carrier protein] synthase: acpS (GA004_16550).

Other genes on the map:
  GA004_06415: acyl carrier protein [K02078]
  GA004_10175: hypothetical protein [K02078]
  GA004_12365: acyl carrier protein [K02078]
